Organism: Marichromatium purpuratum 984, genome GCF_000224005.2 (Gammaproteobacteria); 2 of 3 orthologous groups of one pathway present.

- SrkA, Homoserine kinase (COG2334; EC 2.7.1.39): MARPU_RS00770 (WP_005221950.1, 361 aa), MARPU_RS06620 (WP_005224564.1, 329 aa)
- ThrC, Threonine synthase (COG0498; EC 4.2.3.1): MARPU_RS14315 (WP_005224065.1, 466 aa)
Not found in this genome: ThrB (COG0083)

Pathway or system: Threonine biosynthesis.
